A KEGG organism pathway
Organism: Chryseobacterium manosquense (Prokaryotes > Bacteria > Bacteroidota > Chryseobacterium)
Derived from the reference map by orthology, which does not show that the pathway is active here.
Only part of this genome's gene assignments is listed here.

Reactions:
* (S)-Methylmalonyl-CoA <=> (R)-Methylmalonyl-CoA. (R)-Methylmalonyl-CoA <=> (S)-Methylmalonyl-CoA (R02765, EC 5.1.99.1). Catalysed by methylmalonyl-CoA/ethylmalonyl-CoA epimerase: mce (H0S70_05880).
* (Z)-But-2-ene-1,2,3-tricarboxylate <=> (2S,3R)-3-Hydroxybutane-1,2,3-tricarboxylate. (2S,3R)-3-Hydroxybutane-1,2,3-tricarboxylate <=> (Z)-But-2-ene-1,2,3-tricarboxylate + H2O (R04425, EC 4.2.1.99). Catalysed by aconitate hydratase A / 2-methylisocitrate dehydratase: H0S70_12160.
* (2S,3R)-3-Hydroxybutane-1,2,3-tricarboxylate <=> Succinate. (2S,3R)-3-Hydroxybutane-1,2,3-tricarboxylate <=> Pyruvate + Succinate (R00409, EC 4.1.3.30). Catalysed by isocitrate/methylisocitrate lyase: aceA (H0S70_06830).
* Propanoyl-CoA <=> Propionyladenylate. Propionyladenylate + CoA <=> AMP + Propanoyl-CoA (R00926, EC 6.2.1.1). Catalysed by acetyl-CoA synthetase: acs (H0S70_03660).
* Propionyladenylate <=> Propanoate. ATP + Propanoate <=> Diphosphate + Propionyladenylate (R01354, EC 6.2.1.1). Catalysed by acetyl-CoA synthetase: acs.
* Enzyme N6-(dihydrolipoyl)lysine => Enzyme N6-(lipoyl)lysine. Enzyme N6-(dihydrolipoyl)lysine + NAD+ <=> Enzyme N6-(lipoyl)lysine + NADH + H+ (R07618, EC 1.8.1.4). Catalysed by dihydrolipoyl dehydrogenase: lpdA (H0S70_03785), lpdA (H0S70_03980).
* Acetyl-CoA => Malonyl-CoA. ATP + Acetyl-CoA + HCO3- <=> ADP + Orthophosphate + Malonyl-CoA (R00742, EC 6.4.1.2). Catalysed by acetyl-CoA carboxylase, biotin carboxylase subunit: accC (H0S70_08270); acetyl-CoA carboxylase carboxyl transferase subunit alpha: H0S70_08205; acetyl-CoA carboxylase carboxyl transferase subunit beta: accD (H0S70_10325); acetyl-CoA carboxylase biotin carboxyl carrier protein: accB (H0S70_08275).
* Succinate <=> Succinyl-CoA. ATP + Succinate + CoA <=> ADP + Orthophosphate + Succinyl-CoA (R00405, EC 6.2.1.5). Catalysed by succinyl-CoA synthetase alpha subunit: sucD (H0S70_13625); succinyl-CoA synthetase beta subunit: sucC (H0S70_12710).

The pathway described above: Propanoate metabolism - Chryseobacterium manosquense
KEGG pathway cmaq00640
Class: Metabolism > Carbohydrate metabolism
